Organism: Sporosarcina luteola. Proteins placed by automatic annotation (unreviewed entries).

Sub-pathway: UMP from uracil
Step 1 of 1: uracil phosphoribosyltransferase (EC 2.4.2.9). Genes: upp (SLU01_00450, A0A511Z2Q6)
  UMP + diphosphate = 5-phospho-alpha-D-ribose 1-diphosphate + uracil [RHEA:13017]

Sub-pathway: UMP from uridine
Step 1 of 1: uridine/cytidine kinase (EC 2.7.1.48). Genes: udk_2 (SLU01_29780, A0A511ZB41)
  uridine + ATP = UMP + ADP + H(+) [RHEA:16825]
  cytidine + ATP = CMP + ADP + H(+) [RHEA:24674]

Pathway: UMP biosynthesis via salvage pathway (pyrimidine metabolism) in Sporosarcina luteola.
